MapMan bin: Coenzyme metabolism > NAD/NADP biosynthesis > de-novo pathway
Species: Calamus simplicifolius
Database: MapMan bin assignment (PLAZA 5.0)
Identifier: 7.9.1
Parent bin: Coenzyme metabolism > NAD/NADP biosynthesis
Child terms with annotated genes: Coenzyme metabolism > NAD/NADP biosynthesis > de-novo pathway > aspartate oxidase (1); Coenzyme metabolism > NAD/NADP biosynthesis > de-novo pathway > quinolinate synthase (1); Coenzyme metabolism > NAD/NADP biosynthesis > de-novo pathway > quinolinate phosphoribosyl transferase (1)

Coenzyme metabolism > NAD/NADP biosynthesis > de-novo pathway > aspartate oxidase (1):
CALSI_Maker00040487

Coenzyme metabolism > NAD/NADP biosynthesis > de-novo pathway > quinolinate synthase (1):
CALSI_Maker00005594

Coenzyme metabolism > NAD/NADP biosynthesis > de-novo pathway > quinolinate phosphoribosyl transferase (1):
CALSI_Maker00005530
